Smco2
Organism: Rattus norvegicus (translated from human by orthology)
Evidence: text mining, prediction, high-throughput screens or automatic expansion of pathway diagrams; not curated as such by hand
Identifier: D3ZFT3

Text-mined or predicted regulation:
1. Transcription factors without a cited paper, each regulates transcription of Smco2: A0A8I5ZMQ8, Hnf4a, Runx1, Tal1 [PAZAR, DoRothEA confidence D]; Gata2 [ENCODE-proximal, PAZAR, DoRothEA confidence D]; Prox1 [ReMap, DoRothEA confidence D]